Prephenate biosynthesis in [Clostridium] symbiosum WAL-14163

Class: Metabolic intermediate biosynthesis. Proteins placed by automatic annotation (unreviewed entries).

Sub-pathway: prephenate from chorismate
Step 1 of 1: chorismate mutase (EC 5.4.99.5); prephenate dehydratase (EC 4.2.1.51). Genes: HMPREF9474_00015 (E7GGG5)
  chorismate = prephenate [RHEA:13897]
  prephenate + H(+) = 3-phenylpyruvate + CO2 + H2O [RHEA:21648]
